Organism: Alloalcanivorax dieselolei B5. Proteins placed by automatic annotation (unreviewed entries).

Sub-pathway: pyridoxal 5'-phosphate from pyridoxine 5'-phosphate
Step 1 of 1: pyridoxal 5'-phosphate synthase (EC 1.4.3.5). Genes: pdxH (B5T_00725, K0C6A7)
  pyridoxine 5'-phosphate + O2 = pyridoxal 5'-phosphate + H2O2 [RHEA:15149]
  pyridoxamine 5'-phosphate + O2 + H2O = pyridoxal 5'-phosphate + H2O2 + NH4(+) [RHEA:15817]

Pathway: pyridoxal 5'-phosphate salvage (cofactor metabolism) in Alloalcanivorax dieselolei B5.
